Organism: Rattus norvegicus (translated from human by orthology)

Regulation collected from pathway and interaction resources:
1. Prkca acts on [this gene product] [HPRD, PhosphoPoint, PhosphoSite, SIGNOR, iPTMnet; PMID 10779366, 12175859]
2. Csnk2a1 (Casein kinase II subunit alpha) acts on [this gene product] [HPRD, PhosphoPoint, PhosphoSite, iPTMnet; PMID 12175859]
3. Mapk1 acts on [this gene product] [HPRD, PhosphoPoint, PhosphoSite, SIGNOR, iPTMnet; PMID 12175859]
4. Prkaca acts on [this gene product] [HPRD, PhosphoPoint, PhosphoSite, SIGNOR, iPTMnet; PMID 12175859]
5. Prkg1 acts on [this gene product] [HPRD, PhosphoPoint, SIGNOR, iPTMnet; PMID 12175859]
6. A0A0G2JSI8 regulates transcription of [this gene product] [HTRIdb; PMID 20610535]
7. Phosphorylation at Ser403 by Csnk2a1 [HPRD; PMID 12175859]
8. Phosphorylation at Ser432 by Prkca [HPRD, PhosphoSite; PMID 12175859]
9. Phosphorylation at Ser436 by Prkca [KEA; PMID 10779366, 12175859]; Mapk1 [HPRD, SIGNOR; PMID 12175859]
10. Phosphorylation at Ser441 by Prkca [HPRD, SIGNOR; PMID 10779366, 12175859]; Mapk1 [HPRD; PMID 12175859]
11. Phosphorylation at Ser445 by Prkg1 [HPRD, SIGNOR; PMID 12175859]; Prkca [HPRD, SIGNOR; PMID 12175859]; Prkaca [HPRD, SIGNOR; PMID 12175859]
12. Phosphorylation at Ser448 by Prkca [HPRD, SIGNOR; PMID 10779366, 12175859]
13. Binding partners, no direction known: [this gene product] [HINT, HPRD; PMID 37659407, 10779366, 11862606, 15163459, 9153229]

Target: Gabrr1
Identifier: P50572
Protein name: Gamma-aminobutyric acid receptor subunit rho-1